MapMan bin: Cell division > endoreduplication
Species: Physcomitrium patens
Database: MapMan bin assignment (MapMan store resource 542)
Identifier: 13.9
Parent bin: Cell division
Child terms with annotated genes: Cell division > endoreduplication > somatic DNA topoisomerase VI complex (2)

Cell division > endoreduplication > somatic DNA topoisomerase VI complex (2):
pp3c22_12720v3.1, pp3c8_12030v3.1
